# Sulfur metabolism - Candidatus Desulforudis audaxviator
KEGG pathway dau00920
Organism: Candidatus Desulforudis audaxviator (Prokaryotes > Bacteria > Clostridia > Desulforudis)
Genes are placed on KEGG's reference pathway by orthology. The organism may not use every step.
Class: Metabolism > Energy metabolism

Sulfur is an essential element for life and the metabolism of organic sulfur compounds plays an important role in the global sulfur cycle. Sulfur occurs in various oxidation states ranging from +6 in sulfate to -2 in sulfide (H2S). Sulfate reduction can occur in both an energy consuming assimilatory pathway and an energy producing dissimilatory pathway. The assimilatory pathway, which is found in a wide range of organisms, produces reduced sulfur compounds for the biosynthesis of S-containing amino acids and does not lead to direct excretion of sulfide. In the dissimilatory pathway, which is restricted to obligatory anaerobic bacterial and archaeal lineages, sulfate (or sulfur) is the terminal electron acceptor of the respiratory chain producing large quantities of inorganic sulfide. Both pathways start from the activation of sulfate by reaction with ATP to form adenylyl sulfate (APS). In the assimilatory pathway APS is converted to 3'-phosphoadenylyl sulfate (PAPS) and then reduced to sulfite, and sulfite is further reduced to sulfide by the assimilatory sulfite reductase. In the dissimilatory pathway APS is directly reduced to sulfite, and sulfite is further reduced to sulfide by the dissimilatory sulfite reductase. The capacity for oxidation of sulfur is quite widespread among bacteria and archaea, comprising phototrophs and chemolithoautotrophs. The SOX (sulfur-oxidation) system is a well-known sulfur oxidation pathway and is found in both photosynthetic and non-photosynthetic sulfur-oxidizing bacteria. Green sulfur bacteria and purple sulfur bacteria carry out anoxygenic photosynthesis with reduced sulfur compounds such as sulfide and elemental sulfur, as well as thiosulfate (in some species with the SOX system), as the electron donor for photoautotrophic growth. In some chemolithoautotrophic sulfur oxidizers (such as Thiobacillus denitrificans), it has been suggested that dissimilatory sulfur reduction enzymes operate in the reverse direction, forming a sulfur oxidation pathway from sulfite to APS and then to sulfate.

Dissimilatory sulfate reduction, sulfate => H2S (module M00596, partly present):
(1) Sulfate <=> Adenylyl sulfate. ATP + Sulfate <=> Diphosphate + Adenylyl sulfate (R00529, EC 2.7.7.4). Catalysed by sulfate adenylyltransferase: Daud_1076, Daud_1078.
(2) Adenylyl sulfate <=> Sulfite. AMP + Sulfite + FAD <=> Adenylyl sulfate + FADH2 (R08553, EC 1.8.99.2). Catalysed by adenylylsulfate reductase, subunit A: Daud_0788, Daud_1885, Daud_1889; adenylylsulfate reductase, subunit B: Daud_0789, Daud_1886, Daud_1888.
(3) Sulfite <=> Protein-trisulfide. Protein-trisulfide + NAD+ + 3 H2O <=> Protein dithiol + Sulfite + NADH + H+ (R00861, EC 1.8.1.22). Catalysed by dissimilatory sulfite reductase alpha subunit: Daud_2201; dissimilatory sulfite reductase beta subunit: Daud_2200.
(4) Protein-trisulfide <=> Hydrogen sulfide. Hydrogen sulfide + Protein dithiol + 2 p-Benzoquinone <=> Protein-trisulfide + 2 Hydroquinone (R13227, EC 1.8.5.10). Catalysed by [DsrC]-trisulfide reductase subunit M: Daud_2192; [DsrC]-trisulfide reductase subunit K: Daud_2191.

Further reactions:
3'-Phosphoadenylyl sulfate => Sulfite. Thioredoxin + 3'-Phosphoadenylyl sulfate <=> Thioredoxin disulfide + Sulfite + Adenosine 3',5'-bisphosphate (R02021, EC 1.8.4.8). Catalysed by phosphoadenosine phosphosulfate reductase: Daud_0799, Daud_1702.
L-Serine => O-Acetyl-L-serine. L-Serine + Acetyl-CoA <=> O-Acetyl-L-serine + CoA (R00586, EC 2.3.1.30). Catalysed by serine O-acetyltransferase: Daud_0187.
3'-Phosphoadenylyl sulfate => Adenylyl sulfate. 3'-Phosphoadenylyl sulfate + H2O <=> Adenylyl sulfate + Orthophosphate (R00508, EC 3.1.3.7). Catalysed by bifunctional oligoribonuclease and PAP phosphatase NrnA: Daud_0928.
Trithionate + HO- + NAD+ + 2 H2O <=> 3 HSO3- + NADH + H+ (R00295, EC 1.8.1.22). Catalysed by dissimilatory sulfite reductase alpha subunit: Daud_2201; dissimilatory sulfite reductase beta subunit: Daud_2200.

Compounds on the reference map, across all species:
Acetate; Succinate; 3'-Phosphoadenylyl sulfate; Adenosine 3',5'-bisphosphate; Sulfate; L-Serine; Acetaldehyde; Sulfur; Sulfite; L-Cysteine; L-Homocysteine; Adenylyl sulfate; Taurine; L-Homoserine; Hydrogen sulfide; Thiosulfate; Methanethiol; Dimethyl sulfide; O-Acetyl-L-serine; O-Succinyl-L-homoserine; Trithionate; Tetrathionate; 2-(Methylthio)ethanesulfonate; S,S-Dimethyl-beta-propiothetin; 3-(Methylthio)propanoate; Dimethyl sulfone; Dimethyl sulfoxide; Methanesulfonic acid; Alkanesulfonate; S-Sulfanylglutathione; Polysulfide; 3-(Methylthio)propanoyl-CoA; 3-(Methylthio)acryloyl-CoA; Protein-trisulfide

Related pathways:
Glycine, serine and threonine metabolism; Cysteine and methionine metabolism; Methane metabolism; Other carbon fixation pathways
